A KEGG organism pathway
Organism: Caulobacter henricii (Prokaryotes > Bacteria > Alphaproteobacteria > Caulobacter)
Projected from a reference pathway through KEGG orthologs, so not all of it need apply to this organism.

## Reaction sequence 1
(1) Phosphoenolpyruvate + D-Erythrose 4-phosphate => 2-Dehydro-3-deoxy-D-arabino-heptonate 7-phosphate. Phosphoenolpyruvate + D-Erythrose 4-phosphate + H2O <=> 2-Dehydro-3-deoxy-D-arabino-heptonate 7-phosphate + Orthophosphate (R01826, EC 2.5.1.54). Catalysed by 3-deoxy-7-phosphoheptulonate synthase: AQ619_05890.
(2) 2-Dehydro-3-deoxy-D-arabino-heptonate 7-phosphate => 3-Dehydroquinate. 2-Dehydro-3-deoxy-D-arabino-heptonate 7-phosphate <=> 3-Dehydroquinate + Orthophosphate (R03083, EC 4.2.3.4). Catalysed by 3-dehydroquinate synthase: AQ619_13290.
(3) 3-Dehydroquinate <=> 3-Dehydroshikimate. 3-Dehydroquinate <=> 3-Dehydroshikimate + H2O (R03084, EC 4.2.1.10). Catalysed by 3-dehydroquinate dehydratase II: AQ619_09170.
(4) 3-Dehydroshikimate <=> Shikimate. Shikimate + NADP+ <=> 3-Dehydroshikimate + NADPH + H+ (R02413, EC 1.1.1.25). Catalysed by shikimate dehydrogenase: AQ619_17770.
(5) Shikimate => Shikimate 3-phosphate. ATP + Shikimate <=> ADP + Shikimate 3-phosphate (R02412, EC 2.7.1.71). Catalysed by shikimate kinase: AQ619_13285.
(6) Shikimate 3-phosphate <=> 5-O-(1-Carboxyvinyl)-3-phosphoshikimate. Phosphoenolpyruvate + Shikimate 3-phosphate <=> Orthophosphate + 5-O-(1-Carboxyvinyl)-3-phosphoshikimate (R03460, EC 2.5.1.19). Catalysed by 3-phosphoshikimate 1-carboxyvinyltransferase: AQ619_17035.
(7) 5-O-(1-Carboxyvinyl)-3-phosphoshikimate => Chorismate. 5-O-(1-Carboxyvinyl)-3-phosphoshikimate <=> Chorismate + Orthophosphate (R01714, EC 4.2.3.5). Catalysed by chorismate synthase: AQ619_14570.

## Reaction sequence 2
(1) Chorismate => Anthranilate. Chorismate + Ammonia <=> Anthranilate + Pyruvate + H2O (R00985, EC 4.1.3.27). Catalysed by anthranilate synthase component I: AQ619_08960; anthranilate synthase component II: AQ619_08970. Alternatively: Chorismate + L-Glutamine <=> Anthranilate + Pyruvate + L-Glutamate (R00986, EC 4.1.3.27). Catalysed by anthranilate synthase component I: AQ619_08960; anthranilate synthase component II: AQ619_08970.
(2) Anthranilate <=> N-(5-Phospho-D-ribosyl)anthranilate. N-(5-Phospho-D-ribosyl)anthranilate + Diphosphate <=> Anthranilate + 5-Phospho-alpha-D-ribose 1-diphosphate (R01073, EC 2.4.2.18). Catalysed by anthranilate phosphoribosyltransferase: AQ619_08975.
(3) N-(5-Phospho-D-ribosyl)anthranilate <=> 1-(2-Carboxyphenylamino)-1-deoxy-D-ribulose 5-phosphate (R03509, EC 5.3.1.24). Catalysed by phosphoribosylanthranilate isomerase: AQ619_00520.
(4) 1-(2-Carboxyphenylamino)-1-deoxy-D-ribulose 5-phosphate <=> Indoleglycerol phosphate. 1-(2-Carboxyphenylamino)-1-deoxy-D-ribulose 5-phosphate <=> Indoleglycerol phosphate + CO2 + H2O (R03508, EC 4.1.1.48). Catalysed by indole-3-glycerol phosphate synthase: AQ619_08980.
(5) Indoleglycerol phosphate <=> L-Tryptophan. L-Serine + Indoleglycerol phosphate <=> L-Tryptophan + D-Glyceraldehyde 3-phosphate + H2O (R02722, EC 4.2.1.20). Catalysed by tryptophan synthase alpha chain: trpA (AQ619_00530); tryptophan synthase beta chain: AQ619_00525.

## Further reactions
- Prephenate => Phenylpyruvate. Prephenate <=> Phenylpyruvate + H2O + CO2 (R01373, EC 4.2.1.51). Catalysed by prephenate dehydratase: AQ619_14075.
- Phenylpyruvate <=> L-Phenylalanine. L-Phenylalanine + 2-Oxoglutarate <=> Phenylpyruvate + L-Glutamate (R00694, EC 2.6.1.1, 2.6.1.9). Catalysed by aspartate aminotransferase: AQ619_11140; histidinol-phosphate aminotransferase: AQ619_10820, AQ619_04840, AQ619_02070.
- Prephenate <=> 3-(4-Hydroxyphenyl)pyruvate. Prephenate + NAD+ <=> 3-(4-Hydroxyphenyl)pyruvate + CO2 + NADH + H+ (R01728, EC 1.3.1.12). Catalysed by cyclohexadieny/prephenate dehydrogenase: AQ619_10825.
- 3-(4-Hydroxyphenyl)pyruvate <=> L-Tyrosine. L-Tyrosine + 2-Oxoglutarate <=> 3-(4-Hydroxyphenyl)pyruvate + L-Glutamate (R00734, EC 2.6.1.1, 2.6.1.9). Catalysed by aspartate aminotransferase: AQ619_11140; histidinol-phosphate aminotransferase: AQ619_10820, AQ619_04840, AQ619_02070.
- L-Arogenate => L-Tyrosine. L-Arogenate + NAD+ <=> L-Tyrosine + CO2 + NADH + H+ (R00732, EC 1.3.1.43). Catalysed by cyclohexadieny/prephenate dehydrogenase: AQ619_10825.
- L-Arogenate => L-Phenylalanine. L-Arogenate <=> L-Phenylalanine + H2O + CO2 (R00691, EC 4.2.1.51). Catalysed by prephenate dehydratase: AQ619_14075.
- Indoleglycerol phosphate <=> Indole. Indoleglycerol phosphate <=> Indole + D-Glyceraldehyde 3-phosphate (R02340, EC 4.2.1.20). Catalysed by tryptophan synthase alpha chain: trpA; tryptophan synthase beta chain: AQ619_00525.
- Indole => L-Tryptophan. L-Serine + Indole <=> L-Tryptophan + H2O (R00674, EC 4.2.1.20). Catalysed by tryptophan synthase alpha chain: trpA; tryptophan synthase beta chain: AQ619_00525.
- L-Phenylalanine => L-Tyrosine. Tetrahydrobiopterin + L-Phenylalanine + Oxygen <=> Dihydrobiopterin + L-Tyrosine + H2O (R01795, EC 1.14.16.1). Catalysed by phenylalanine-4-hydroxylase: AQ619_07915.

Name of this pathway: Phenylalanine, tyrosine and tryptophan biosynthesis - Caulobacter henricii
KEGG pathway chq00400
Class: Metabolism > Amino acid metabolism

## Modules complete in this genome
- Shikimate pathway, phosphoenolpyruvate + erythrose-4P => chorismate (M00022)
- Tryptophan biosynthesis, chorismate => tryptophan (M00023)
